Metabolic network bigg_iPC815 of Yersinia pestis: one group of reactions.

- Histidinol-phosphatase (HISTP): L-histidinol phosphate + H2O => L-histidinol + phosphate [cytoplasm]. Genes: YPO1546
- Lysophospholipase L1 (2-acylglycerophosphotidate, n-C12:0) (periplasm) (LPLIPAL1A120pp): 1-dodecanoyl-sn-glycerol 3-phosphate + H2O => sn-glycerol 3-phosphate + H(+) + dodecanoate [periplasmic space]. Genes: YPO3080
- Lysophospholipase L1 (2-acylglycerophosphotidate, n-C14:0) (periplasm) (LPLIPAL1A140pp): 1-tetradecanoyl-sn-glycerol 3-phosphate + H2O => sn-glycerol 3-phosphate + H(+) + tetradecanoate [periplasmic space]. Genes: YPO3080
- Lysophospholipase L1 (2-acylglycerophosphotidate, n-C14:1) (periplasm) (LPLIPAL1A141pp): 1-(7Z-tetradecenoyl)-sn-glycero-3-phosphate(2-) + H2O => (9E)-tetradecenoic acid + sn-glycerol 3-phosphate + H(+) [periplasmic space]. Genes: YPO3080
- Lysophospholipase L1 (2-acylglycerophosphotidate, n-C18:0) (periplasm) (LPLIPAL1A180pp): 1-octadecanoyl-sn-glycero-3-phosphate + H2O => sn-glycerol 3-phosphate + H(+) + octadecanoate [periplasmic space]. Genes: YPO3080
- Lysophospholipase L1 (2-acylglycerophosphoglycerol, n-C12:0) (periplasm) (LPLIPAL1G120pp): 1-dodecanoyl-sn-glycero-3-phospho-(1'-sn-glycerol) + H2O => sn-glycero-3-phospho-(1'-rac-glycerol) + 2 H(+) + dodecanoate [periplasmic space]. Genes: YPO3080
- Lysophospholipase L2 (2-acylglycerophosphotidate, n-C12:0) (LPLIPAL2A120): 2-dodecanoyl-sn-glycerol 3-phosphate + H2O => sn-glycerol 3-phosphate + dodecanoate [cytoplasm]. Genes: YPO3830
- Lysophospholipase L2 (2-acylglycerophosphotidate, n-C14:0) (LPLIPAL2A140): 2-tetradecanoyl-sn-glycerol 3-phosphate + H2O => sn-glycerol 3-phosphate + tetradecanoate [cytoplasm]. Genes: YPO3830
- Lysophospholipase L2 (2-acylglycerophosphotidate, n-C14:1) (LPLIPAL2A141): 2-tetradec-7-enoyl-sn-glycerol 3-phosphate + H2O => (9E)-tetradecenoic acid + sn-glycerol 3-phosphate [cytoplasm]. Genes: YPO3830
- Lysophospholipase L2 (2-acylglycerophosphotidate, n-C16:0) (LPLIPAL2A160): 2-hexadecanoyl-sn-glycerol 3-phosphate + H2O => hexadecanoate + sn-glycerol 3-phosphate + 3 H(+) [cytoplasm]. Genes: YPO3830
- Lysophospholipase L2 (2-acylglycerophosphotidate, n-C18:0) (LPLIPAL2A180): 2-octadecanoyl-sn-glycerol 3-phosphate + H2O => sn-glycerol 3-phosphate + 3 H(+) + octadecanoate [cytoplasm]. Genes: YPO3830
- 5'-nucleotidase (dUMP) (NTD1): dUMP + H2O => 2'-deoxyuridine + phosphate [cytoplasm]. Genes: YPO2559 or YPO2295 or YPO3358
- 5'-nucleotidase (dIMP) (NTD12): dIMP + H2O => 2'-deoxyinosine + phosphate [cytoplasm]. Genes: YPO2559 or YPO3358
- 5'-nucleotidase (dCMP) (NTD3): dCMP + H2O => 2'-deoxycytidine + phosphate [cytoplasm]. Genes: YPO2559 or YPO3358
- 5'-nucleotidase (dTMP) (NTD5): dTMP + H2O => thymidine + phosphate [cytoplasm]. Genes: YPO2559 or YPO2295 or YPO3358
- 5'-nucleotidase (dAMP) (NTD6): dAMP + H2O => 2'-deoxyadenosine + phosphate [cytoplasm]. Genes: YPO2559 or YPO3358
- Nucleoside triphosphate tripolyhydrolase (NTPTP1): dGTP + H2O => H(+) + triphosphate + 2'-deoxyguanosine [cytoplasm]. Genes: YPO3383
- Phosphatidate phosphatase (periplasmic, n-C12:0) (PAPA120pp): 1,2-didodecanoyl-sn-glycerol 3-phosphate + H2O => H(+) + 1,2-Diacyl-sn-glycerol (didodecanoyl, n-C12:0) + phosphate [periplasmic space]. Genes: YPO2223
- Phosphatidate phosphatase (n-C12:0) (PAPA120): 1,2-didodecanoyl-sn-glycerol 3-phosphate + H2O => H(+) + 1,2-Diacyl-sn-glycerol (didodecanoyl, n-C12:0) + phosphate [cytoplasm]. Genes: YPO2223
- Phosphatidate phosphatase (periplasmic, n-C14:1) (PAPA141pp): 1,2-ditetradec-7-enoyl-sn-glycerol 3-phosphate + H2O => H(+) + 1,2-Diacyl-sn-glycerol (ditetradec-7-enoyl, n-C14:1) + phosphate [periplasmic space]. Genes: YPO2223
- Phosphatidate phosphatase (n-C14:1) (PAPA141): 1,2-ditetradec-7-enoyl-sn-glycerol 3-phosphate + H2O => H(+) + 1,2-Diacyl-sn-glycerol (ditetradec-7-enoyl, n-C14:1) + phosphate [cytoplasm]. Genes: YPO2223
- Phosphatidate phosphatase (periplasmic, n-C16:0) (PAPA160pp): 1,2-dihexadecanoyl-sn-glycero-3-phosphate + H2O => 1,2-dihexadecanoyl-sn-glycerol + phosphate [periplasmic space]. Genes: YPO2223
- Phosphatidate phosphatase (n-C16:0) (PAPA160): 1,2-dihexadecanoyl-sn-glycero-3-phosphate + H2O => 1,2-dihexadecanoyl-sn-glycerol + phosphate [cytoplasm]. Genes: YPO2223
- Phosphatidate phosphatase (periplasmic, n-C16:1) (PAPA161pp): 1,2-dihexadec-9-enoyl-sn-glycerol 3-phosphate + H2O => H(+) + 1,2-Diacyl-sn-glycerol (dihexadec-9-enoyl, n-C16:1) + phosphate [periplasmic space]. Genes: YPO2223
- Phosphatidate phosphatase (n-C16:1) (PAPA161): 1,2-dihexadec-9-enoyl-sn-glycerol 3-phosphate + H2O => H(+) + 1,2-Diacyl-sn-glycerol (dihexadec-9-enoyl, n-C16:1) + phosphate [cytoplasm]. Genes: YPO2223
- Phosphatidate phosphatase (periplasmic, n-C18:1) (PAPA181pp): 1,2-dioctadec-11-enoyl-sn-glycerol 3-phosphate + H2O => H(+) + 1,2-Diacyl-sn-glycerol (dioctadec-11-enoyl, n-C18:1) + phosphate [periplasmic space]. Genes: YPO2223
- Phosphatidate phosphatase (n-C18:1) (PAPA181): 1,2-dioctadec-11-enoyl-sn-glycerol 3-phosphate + H2O => H(+) + 1,2-Diacyl-sn-glycerol (dioctadec-11-enoyl, n-C18:1) + phosphate [cytoplasm]. Genes: YPO2223
- Phosphoglycolate phosphatase (PGLYCP): 2-phosphoglycolate + H2O => glycolate + phosphate [cytoplasm]. Genes: YPO0156
- Phosphatidylglycerol phosphate phosphatase (periplasm, n-C14:0) (PGPP120pp): Phosphatidylglycerophosphate (didodecanoyl, n-C12:0) + H2O => dilauroyl phosphatidylglycerol + phosphate [periplasmic space]. Genes: YPO2223 or YPO3179
- Phosphatidylglycerol phosphate phosphatase (n-C14:0) (PGPP120): Phosphatidylglycerophosphate (didodecanoyl, n-C12:0) + H2O => dilauroyl phosphatidylglycerol + phosphate [cytoplasm]. Genes: YPO2223 or YPO3179
- Phosphatidylglycerol phosphate phosphatase (periplasm, n-C18:1) (PGPP181pp): Phosphatidylglycerophosphate (dioctadec-11-enoyl, n-C18:1) + H2O => H(+) + Phosphatidylglycerol (dioctadec-11-enoyl, n-C18:1) + phosphate [periplasmic space]. Genes: YPO2223 or YPO3179
- Phosphatidylglycerol phosphate phosphatase (n-C18:1) (PGPP181): Phosphatidylglycerophosphate (dioctadec-11-enoyl, n-C18:1) + H2O => H(+) + Phosphatidylglycerol (dioctadec-11-enoyl, n-C18:1) + phosphate [cytoplasm]. Genes: YPO2223 or YPO3179
- Phospholipase A1 (phosphatidate, n-C12:0) (periplasm) (PLIPA1A120pp): 1,2-didodecanoyl-sn-glycerol 3-phosphate + H2O => dodecanoate + 2-dodecanoyl-sn-glycerol 3-phosphate [periplasmic space]. Genes: YPO3834
- Phospholipase A1 (phosphatidate, n-C14:0) (periplasm) (PLIPA1A140pp): dimyristoyl phosphatidic acid + H2O => tetradecanoate + 2-tetradecanoyl-sn-glycerol 3-phosphate [periplasmic space]. Genes: YPO3834
- Phospholipase A1 (phosphatidate, n-C14:1) (periplasm) (PLIPA1A141pp): 1,2-ditetradec-7-enoyl-sn-glycerol 3-phosphate + H2O => (9E)-tetradecenoic acid + 2-tetradec-7-enoyl-sn-glycerol 3-phosphate [periplasmic space]. Genes: YPO3834
- Phospholipase A1 (phosphatidylethanolamine, n-C16:0) (periplasm) (PLIPA1E160pp): 1,2-dihexadecanoyl-sn-glycero-3-phosphoethanolamine + H2O => hexadecanoate + H(+) + 2-hexadecanoyl-sn-glycero-3-phosphoethanolamine [periplasmic space]. Genes: YPO3834
- Phospholipase A2 (phosphatidate, n-C12:0) (periplasm) (PLIPA2A120pp): 1,2-didodecanoyl-sn-glycerol 3-phosphate + H2O => 1-dodecanoyl-sn-glycerol 3-phosphate + 2 H(+) + dodecanoate [periplasmic space]. Genes: YPO3834
- Phospholipase A2 (phosphatidate, n-C14:0) (periplasm) (PLIPA2A140pp): dimyristoyl phosphatidic acid + H2O => 1-tetradecanoyl-sn-glycerol 3-phosphate + H(+) + tetradecanoate [periplasmic space]. Genes: YPO3834
- Phospholipase A2 (phosphatidate, n-C14:1) (periplasm) (PLIPA2A141pp): 1,2-ditetradec-7-enoyl-sn-glycerol 3-phosphate + H2O => (9E)-tetradecenoic acid + 2 H(+) + 1-(7Z-tetradecenoyl)-sn-glycero-3-phosphate(2-) [periplasmic space]. Genes: YPO3834
- S-Formylglutathione hydralase (SFGTHi): S-formylglutathione + H2O => H(+) + formate + glutathione [cytoplasm]. Genes: YPO1501
- Glycerophosphodiester phosphodiesterase (Glycerophosphoethanolamine) (GPDDA2): glycerophosphatidylethanolamine + H2O => sn-glycerol 3-phosphate + H(+) + ethanolamine [cytoplasm]. Genes: YPO3827
- Lysophospholipase L1 (2-acylglycerophosphotidate, n-C16:0) (periplasm) (LPLIPAL1A160pp): 1-hexadecanoyl-sn-glycero-3-phosphate + H2O => hexadecanoate + sn-glycerol 3-phosphate + H(+) [periplasmic space]. Genes: YPO3080
- Lysophospholipase L2 (2-acylglycerophosphoethanolamine, n-C16:0) (LPLIPAL2E160): 2-hexadecanoyl-sn-glycero-3-phosphoethanolamine + H2O => hexadecanoate + glycerophosphatidylethanolamine + H(+) [cytoplasm]. Genes: YPO3830
- Lysophospholipase L2 (2-acylglycerophosphoethanolamine, n-C18:0) (LPLIPAL2E180): 2-octadecanoyl-sn-glycero-3-phosphoethanolamine zwitterion + H2O => glycerophosphatidylethanolamine + H(+) + octadecanoate [cytoplasm]. Genes: YPO3830
- 5'-nucleotidase (dGMP) (NTD8): dGMP + H2O => 2'-deoxyguanosine + phosphate [cytoplasm]. Genes: YPO2559 or YPO3358
- Phosphatidylglycerol phosphate phosphatase (periplasm, n-C16:0) (PGPP160pp): Phosphatidylglycerophosphate (dihexadecanoyl, n-C16:0) + H(+) + H2O => dipalmitoyl phosphatidylglycerol + phosphate [periplasmic space]. Genes: YPO2223 or YPO3179
- Phosphatidylglycerol phosphate phosphatase (n-C16:0) (PGPP160): Phosphatidylglycerophosphate (dihexadecanoyl, n-C16:0) + H(+) + H2O => dipalmitoyl phosphatidylglycerol + phosphate [cytoplasm]. Genes: YPO2223 or YPO3179
- Phosphatidylglycerol phosphate phosphatase (periplasm, n-C16:1) (PGPP161pp): Phosphatidylglycerophosphate (dihexadec-9-enoyl, n-C16:1) + H2O => H(+) + Phosphatidylglycerol (dihexadec-9-enoyl, n-C16:1) + phosphate [periplasmic space]. Genes: YPO2223 or YPO3179
- Phosphatidylglycerol phosphate phosphatase (n-C16:1) (PGPP161): Phosphatidylglycerophosphate (dihexadec-9-enoyl, n-C16:1) + H2O => H(+) + Phosphatidylglycerol (dihexadec-9-enoyl, n-C16:1) + phosphate [cytoplasm]. Genes: YPO2223 or YPO3179
- Phosphatidylglycerol phosphate phosphatase (periplasm, n-C18:0) (PGPP180pp): Phosphatidylglycerophosphate (dioctadecanoyl, n-C18:0) + H(+) + H2O => distearoyl phosphatidylglycerol + phosphate [periplasmic space]. Genes: YPO2223 or YPO3179
- Phosphatidylglycerol phosphate phosphatase (n-C18:0) (PGPP180): Phosphatidylglycerophosphate (dioctadecanoyl, n-C18:0) + H(+) + H2O => distearoyl phosphatidylglycerol + phosphate [cytoplasm]. Genes: YPO2223 or YPO3179
- Phospholipase A1 (phosphatidate, n-C16:0) (periplasm) (PLIPA1A160pp): H(+) + 1,2-dihexadecanoyl-sn-glycero-3-phosphate + H2O => hexadecanoate + 2-hexadecanoyl-sn-glycerol 3-phosphate [periplasmic space]. Genes: YPO3834
- Phospholipase A1 (phosphatidate, n-C18:0) (periplasm) (PLIPA1A180pp): 3-(Phosphonooxy)-1,2-propanediyl dioctadecanoate + H2O => H(+) + octadecanoate + 2-octadecanoyl-sn-glycerol 3-phosphate [periplasmic space]. Genes: YPO3834
- Phospholipase A1 (phosphatidylethanolamine, n-C18:0) (periplasm) (PLIPA1E180pp): 1,2-distearoylphosphatidylethanolamine + H2O => H(+) + octadecanoate + 2-octadecanoyl-sn-glycero-3-phosphoethanolamine zwitterion [periplasmic space]. Genes: YPO3834
- Phospholipase A2 (phosphatidate, n-C16:0) (periplasm) (PLIPA2A160pp): 1,2-dihexadecanoyl-sn-glycero-3-phosphate + H2O => hexadecanoate + H(+) + 1-hexadecanoyl-sn-glycero-3-phosphate [periplasmic space]. Genes: YPO3834
- Phospholipase A2 (phosphatidate, n-C18:0) (periplasm) (PLIPA2A180pp): 3-(Phosphonooxy)-1,2-propanediyl dioctadecanoate + H2O => 3 H(+) + octadecanoate + 1-octadecanoyl-sn-glycero-3-phosphate [periplasmic space]. Genes: YPO3834
- Fatty-acid-CoA thioesterase (hexadecenoate) (FACOAE161): (9Z)-hexadecenoyl-CoA + H2O => (9Z)-hexadecenoate + CoA + H(+) [cytoplasm]. Genes: YPO3141
- 2;3-diketo-5-methylthiopentyl-1-phosphate enolase (23DK5MPPISO): 5-methylsulfanyl-2,3-dioxopentyl phosphate <=> 2-Hydroxy-3-keto-5-methylthiopentenyl-1-phosphate [cytoplasm]
- 3-deoxy-manno-octulosonate-8-phosphatase (KDOPP): 3-deoxy-alpha-D-manno-2-octulosonate-8-phosphate + H2O => 3-deoxy-D-manno-octulosonate + phosphate [cytoplasm]. Genes: YPO3578
- 2',3'-cyclic-nucleotide phosphodiesterase (GMP) (periplasm) (23PDE9pp): 2',3'-cyclophospho-GMP + H2O => H(+) + 3'-GMP [periplasmic space]. Genes: YPO3530
- 2-hydroxy-3-keto-5-methylthiopentenyl-1-phosphate phosphatase (2OH3K5MPPISO): 1,2-dihydroxy-5-(methylsulfanyl)pent-1-en-3-one + phosphate <=> 2-Hydroxy-3-keto-5-methylthiopentenyl-1-phosphate + H2O [cytoplasm]
- Fatty-acid-CoA thioesterase (octadecenoate) (FACOAE181): (9Z)-octadecenoyl-CoA + H2O => CoA + (9Z)-octadecenoate + H(+) [cytoplasm]. Genes: YPO3141
- 5'-nucleotidase (GMP) (NTD9): GMP + H2O => guanosine + phosphate [cytoplasm]. Genes: YPO3358
- 5'-nucleotidase (XMP) (NTD10): XMP + H2O => xanthosine + phosphate [cytoplasm]. Genes: YPO3358
- 5'-nucleotidase (IMP) (NTD11): IMP + H2O => inosine + phosphate [cytoplasm]. Genes: YPO3358
- 5'-nucleotidase (UMP) (NTD2): UMP + H2O => uridine + phosphate [cytoplasm]. Genes: YPO2295 or YPO3358
- 5'-nucleotidase (AMP) (NTD7): AMP + H2O => adenosine + phosphate [cytoplasm]. Genes: YPO3358
- Nucleoside-triphosphatase (GTP) (periplasm) (NTP3pp): GTP + H2O => GDP + H(+) + phosphate [periplasmic space]. Genes: YPO1648
- Nucleoside triphosphate tripolyhydrolase (NTPTP2): GTP + H2O => guanosine + H(+) + triphosphate [cytoplasm]. Genes: YPO3383
- 6-phosphogluconolactonase (PGL): 6-phospho-D-glucono-1,5-lactone + H2O => 6-phospho-D-gluconate + H(+) [cytoplasm]. Genes: YPO1149
- Guanosine-3',5'-bis(diphosphate) 3'-diphosphatase (PPGPPDP): guanosine 3',5'-bis(diphosphate) + H2O => GDP + diphosphate + H(+) [cytoplasm]. Genes: YPO0038
- 2',3'-cyclic-nucleotide phosphodiesterase (AMP) (periplasm) (23PDE7pp): 2',3'-cyclophospho-AMP + H2O => 3'-AMP + H(+) [periplasmic space]. Genes: YPO3530
- 2',3'-cyclic-nucleotide phosphodiesterase (UMP) (periplasm) (23PDE2pp): 2',3'-cyclophospho-UMP + H2O => 3'-UMP + H(+) [periplasmic space]. Genes: YPO3530
- 3'-nucleotidase (AMP) (periplasm) (3NTD7pp): 3'-AMP + H2O => adenosine + phosphate [periplasmic space]. Genes: YPO3530
- 3'-nucleotidase (GMP) (periplasm) (3NTD9pp): 3'-GMP + H2O => guanosine + phosphate [periplasmic space]. Genes: YPO3530
- Fatty-acid-CoA thioesterase (decanoate) (FACOAE100): decanoyl-CoA + H2O => decanoate + CoA + H(+) [cytoplasm]. Genes: YPO3141
- Fatty-acid-CoA thioesterase (dodecanoate) (FACOAE120): dodecanoyl-CoA + H2O => CoA + H(+) + dodecanoate [cytoplasm]. Genes: YPO3141
- Fatty-acid-CoA thioesterase (tetradecanoate) (FACOAE140): tetradecanoyl-CoA + H2O => CoA + H(+) + tetradecanoate [cytoplasm]. Genes: YPO3141
- Fatty-acid-CoA thioesterase (hexadecanoate) (FACOAE160): hexadecanoyl-CoA + H2O => hexadecanoate + CoA + H(+) [cytoplasm]. Genes: YPO3141
- Fatty-acid-CoA thioesterase (octadecanoate) (FACOAE180): octadecanoyl-CoA + H2O => CoA + H(+) + octadecanoate [cytoplasm]. Genes: YPO3141
- Fatty-acid-CoA thioesterase (hexanoate) (FACOAE60): hexanoyl-CoA + H2O => CoA + hexanoate + H(+) [cytoplasm]. Genes: YPO3141
- Fatty-acid-CoA thioesterase (octanoate) (FACOAE80): octanoyl-CoA + H2O => CoA + H(+) + octanoate [cytoplasm]. Genes: YPO3141
- Glycerophosphodiester phosphodiesterase (Glycerophosphocholine) (GPDDA1): sn-glycerol 3-phosphocholine + H2O => sn-glycerol 3-phosphate + H(+) + choline [cytoplasm]. Genes: YPO3827
- Glycerophosphodiester phosphodiesterase (Glycerophosphoglycerol) (GPDDA4): sn-glycero-3-phospho-(1'-rac-glycerol) + H2O => sn-glycerol 3-phosphate + H(+) + glycerol [cytoplasm]. Genes: YPO3827
- D-glycero-D-manno-heptose 1,7-bisphosphate phosphatase (GMHEPPA): D-glycero-beta-D-manno-heptose 1,7-bisphosphate + H2O => D-Glycero-D-manno-heptose 1-phosphate + phosphate [cytoplasm]. Genes: YPO1074
- Myo-inositol 1-phosphatase (MI1PP): 1D-myo-inositol 1-phosphate + H2O => myo-inositol + phosphate [cytoplasm]. Genes: YPO2899
- Enolase-phosphatase E1 (ENOPH): 5-methylsulfanyl-2,3-dioxopentyl phosphate + H2O => 1,2-dihydroxy-5-(methylsulfanyl)pent-1-en-3-one + phosphate [cytoplasm]
- Glycerophosphodiester phosphodiesterase (Glycerophosphoserine) (GPDDA3): sn-glycero-3-phospho-L-serine + H2O => sn-glycerol 3-phosphate + H(+) + L-serine [cytoplasm]. Genes: YPO3827
- Fructose-bisphosphatase (FBP): beta-D-fructose 1,6-bisphosphate + H2O => beta-D-fructose 6-phosphate + phosphate [cytoplasm]. Genes: YPO3520
- Phosphoserine phosphatase (L-serine) (PSP_L): O-phospho-L-serine + H2O => L-serine + phosphate [cytoplasm]. Genes: YPO0442
- 5'-nucleotidase (CMP) (NTD4): CMP + H2O => cytidine + phosphate [cytoplasm]. Genes: YPO3358
- Glycerophosphodiester phosphodiesterase (Glycerophosphoinositol) (GPDDA5): sn-glycero-3-phospho-1D-myo-inositol + H2O => myo-inositol + sn-glycerol 3-phosphate + H(+) [cytoplasm]. Genes: YPO3827
- 3'-nucleotidase (CMP) (periplasm) (3NTD4pp): 3'-CMP + H2O => cytidine + phosphate [periplasmic space]. Genes: YPO3530
- Pyrimidine phosphatase (PMDPHT): 5-amino-6-(5-phospho-D-ribitylamino)uracil + H2O => 5-amino-6-(D-ribitylamino)uracil + phosphate [cytoplasm]
- Fatty-acyl-ACP hydrolase (FA120ACPHi): Dodecanoyl-[acyl-carrier protein] + H2O => acyl carrier protein + dodecanoate [cytoplasm]. Genes: YPO3193
- Fatty-acyl-ACP hydrolase (FA140ACPHi): myristoyl-[acyl-carrier protein] + H2O => acyl carrier protein + tetradecanoate [cytoplasm]. Genes: YPO3193
- 2',3'-cyclic-nucleotide phosphodiesterase (CMP) (periplasm) (23PDE4pp): 2',3'-cyclophospho-CMP + H2O => H(+) + 3'-CMP [periplasmic space]. Genes: YPO3530
- Fatty-acyl-ACP hydrolase (FA100ACPHi): Decanoyl-ACP (n-C10:0ACP) + H2O => decanoate + acyl carrier protein [cytoplasm]. Genes: YPO3193
- Fatty-acyl-ACP hydrolase (FA141ACPHi): Cis-tetradec-7-enoyl-[acyl-carrier protein] (n-C14:1) + H2O => (9E)-tetradecenoic acid + acyl carrier protein [cytoplasm]. Genes: YPO3193
- Fatty-acyl-ACP hydrolase (FA160ACPHi): palmitoyl-[acyl-carrier protein] + H2O => hexadecanoate + acyl carrier protein [cytoplasm]. Genes: YPO3193
- Fatty-acyl-ACP hydrolase (FA161ACPHi): Cis-hexadec-9-enoyl-[acyl-carrier protein] (n-C16:1) + H2O => (9Z)-hexadecenoate + acyl carrier protein [cytoplasm]. Genes: YPO3193
- Fatty-acyl-ACP hydrolase (FA80ACPHi): Octanoyl-ACP (n-C8:0ACP) + H2O => acyl carrier protein + octanoate [cytoplasm]. Genes: YPO3193

Group: Hydrolases: acting on ester bonds (EC 3.1)
